Pathway: Phenazine biosynthesis - Bradyrhizobium brasilense CB627
KEGG pathway bbra00405
Organism: Bradyrhizobium brasilense CB627 (Prokaryotes > Bacteria > Alphaproteobacteria > Bradyrhizobium)
Projected from a reference pathway through KEGG orthologs, so not all of it need apply to this organism.
Class: Metabolism > Biosynthesis of other secondary metabolites

[Reactions]
(5S,6S)-6-Amino-5-hydroxycyclohexa-1,3-diene-1-carboxylate <=> (1R,6S)-6-Amino-5-oxocyclohex-2-ene-1-carboxylate (R09707, EC 5.3.3.17). Catalysed by trans-2,3-dihydro-3-hydroxyanthranilate isomerase: QA636_17795.
5-Methylphenazine-1-carboxylate => Pyocyanine. 5-Methylphenazine-1-carboxylate + NADH + Oxygen <=> Pyocyanine + NAD+ + CO2 + H2O (R11346, EC 1.14.13.218). Catalysed by 5-methylphenazine-1-carboxylate 1-monooxygenase: QA636_09635, QA636_29200.
Phenazine-1-carboxylate => 1-Hydroxyphenazine. Phenazine-1-carboxylate + NADH + Oxygen + H+ <=> 1-Hydroxyphenazine + NAD+ + CO2 + H2O (R11578, EC 1.14.13.218). Catalysed by 5-methylphenazine-1-carboxylate 1-monooxygenase: QA636_09635, QA636_29200.
